Organism: Martelella alba. Proteins placed by automatic annotation (unreviewed entries).

Sub-pathway: protein N(6)-(lipoyl)lysine from octanoyl-[acyl-carrier-protein]
Step 1 of 2: lipoyl(octanoyl) transferase (EC 2.3.1.181). Genes: lipB (FJU08_00745, A0A506UII2)
  octanoyl-[ACP] + L-lysyl-[protein] = N(6)-octanoyl-L-lysyl-[protein] + holo-[ACP] + H(+) [RHEA:17665]
Step 2 of 2: lipoyl synthase (EC 2.8.1.8). Genes: lipA (FJU08_00435, A0A506UIE5)
  [[Fe-S] cluster scaffold protein carrying a second [4Fe-4S](2+) cluster] + N(6)-octanoyl-L-lysyl-[protein] + 2 oxidized [2Fe-2S]-[ferredoxin] + 2 S-adenosyl-L-methionine + 4 H(+) = [[Fe-S] cluster scaffold protein] + N(6)-[(R)-dihydrolipoyl]-L-lysyl-[protein] + 4 Fe(3+) + 2 hydrogen sulfide + 2 5'-deoxyadenosine + 2 L-methionine + 2 reduced [2Fe-2S]-[ferredoxin] [RHEA:16585]

Pathway: protein lipoylation via endogenous pathway (protein modification) in Martelella alba.
